A KEGG organism pathway
Organism: Talpa occidentalis (Iberian mole) (Eukaryotes > Animals > Mammals > Eulipotyphla)
Genes are placed on KEGG's reference pathway by orthology. The organism may not use every step.

[Reaction sequence 1]
1) Tetrahydrofolate <=> 5,10-Methylenetetrahydrofolate. 5,10-Methylenetetrahydrofolate + Glycine + H2O <=> Tetrahydrofolate + L-Serine (R00945, EC 2.1.2.1). Catalysed by glycine hydroxymethyltransferase: SHMT1 (119230447), SHMT2 (119248080).
2) 5,10-Methylenetetrahydrofolate <=> 5,10-Methenyltetrahydrofolate. 5,10-Methylenetetrahydrofolate + NADP+ <=> 5,10-Methenyltetrahydrofolate + NADPH (R01220, EC 1.5.1.5). Catalysed by methylenetetrahydrofolate dehydrogenase (NADP+) / methenyltetrahydrofolate cyclohydrolase / formyltetrahydrofolate synthetase: MTHFD1 (119239179). Alternatively: 5,10-Methylenetetrahydrofolate + NAD+ <=> 5,10-Methenyltetrahydrofolate + NADH (R01218, EC 1.5.1.15). Catalysed by methylenetetrahydrofolate dehydrogenase(NAD+) / 5,10-methenyltetrahydrofolate cyclohydrolase: MTHFD2 (119259086), MTHFD2L (119260206).
3) 5,10-Methenyltetrahydrofolate <=> 10-Formyltetrahydrofolate. 5,10-Methenyltetrahydrofolate + H2O <=> 10-Formyltetrahydrofolate + H+ (R01655, EC 3.5.4.9). Catalysed by methylenetetrahydrofolate dehydrogenase (NADP+) / methenyltetrahydrofolate cyclohydrolase / formyltetrahydrofolate synthetase: MTHFD1; methylenetetrahydrofolate dehydrogenase(NAD+) / 5,10-methenyltetrahydrofolate cyclohydrolase: MTHFD2, MTHFD2L.
4) 10-Formyltetrahydrofolate <=> Tetrahydrofolate. Tetrahydrofolate + Formate + ATP <=> ADP + Orthophosphate + 10-Formyltetrahydrofolate (R00943, EC 6.3.4.3). Catalysed by methylenetetrahydrofolate dehydrogenase (NADP+) / methenyltetrahydrofolate cyclohydrolase / formyltetrahydrofolate synthetase: MTHFD1; monofunctional C1-tetrahydrofolate synthase, mitochondrial: MTHFD1L (119253022).

[Reaction sequence 2]
1) L-Methionine => S-Adenosyl-L-methionine. Orthophosphate + Diphosphate + S-Adenosyl-L-methionine <=> ATP + L-Methionine + H2O (R00177, EC 2.5.1.6). Catalysed by S-adenosylmethionine synthetase: MAT1A (119233532), MAT2B (119235655), MAT2A (119259130).
2) S-Adenosyl-L-methionine => S-Adenosyl-L-homocysteine. S-Adenosyl-L-methionine + DNA cytosine <=> S-Adenosyl-L-homocysteine + 5-Methylcytosine in DNA (R04858, EC 2.1.1.37). Catalysed by DNA (cytosine-5)-methyltransferase 1: DNMT1 (119240935); DNA (cytosine-5)-methyltransferase 3: DNMT3A (119259495).
3) S-Adenosyl-L-homocysteine => L-Homocysteine. S-Adenosyl-L-homocysteine + H2O <=> Adenosine + L-Homocysteine (R00192, EC 3.13.2.1). Catalysed by adenosylhomocysteinase: AHCY (119233926), 119235045, AHCYL1 (119236616), AHCYL2 (119246687).
4) L-Serine + L-Homocysteine => L-Cystathionine. L-Serine + L-Homocysteine <=> L-Cystathionine + H2O (R01290, EC 4.2.1.22). Catalysed by cystathionine beta-synthase: CBS (119257168).

[Reaction sequence 3]
1) Choline => Betaine aldehyde. Choline + Acceptor <=> Betaine aldehyde + Reduced acceptor (R01025, EC 1.1.99.1). Catalysed by choline dehydrogenase: CHDH (119261393).
2) Betaine aldehyde => Betaine. Betaine aldehyde + NAD+ + H2O <=> Betaine + NADH + 2 H+ (R02565, EC 1.2.1.8). Catalysed by aldehyde dehydrogenase family 7 member A1: ALDH7A1 (119243529). Alternatively: Betaine aldehyde + NADP+ + H2O <=> Betaine + NADPH + 2 H+ (R02566, EC 1.2.1.8). Catalysed by aldehyde dehydrogenase family 7 member A1: ALDH7A1.

[Reaction sequence 4]
1) Betaine => N,N-Dimethylglycine. Betaine + L-Homocysteine <=> N,N-Dimethylglycine + L-Methionine (R02821, EC 2.1.1.5). Catalysed by betaine-homocysteine S-methyltransferase: BHMT (119260224).
2) N,N-Dimethylglycine => Sarcosine. N,N-Dimethylglycine + Tetrahydrofolate + Electron-transferring flavoprotein <=> Sarcosine + 5,10-Methylenetetrahydrofolate + Reduced electron-transferring flavoprotein (R01565, EC 1.5.8.4). Catalysed by dimethylglycine dehydrogenase: DMGDH (119260223).
3) Sarcosine => Glycine. Sarcosine + Tetrahydrofolate + Electron-transferring flavoprotein <=> Glycine + 5,10-Methylenetetrahydrofolate + Reduced electron-transferring flavoprotein (R00611, EC 1.5.8.3). Catalysed by sarcosine dehydrogenase: SARDH (119231222).

[Further reactions]
- L-Cystathionine => L-Cysteine. L-Cystathionine + H2O <=> L-Cysteine + Ammonia + 2-Oxobutanoate (R01001, EC 4.4.1.1). Catalysed by cystathionine gamma-lyase: CTH (119237015).
- 5-Methyltetrahydrofolate <=> Tetrahydrofolate. 5-Methyltetrahydrofolate + L-Homocysteine <=> Tetrahydrofolate + L-Methionine (R00946, EC 2.1.1.13). Catalysed by 5-methyltetrahydrofolate--homocysteine methyltransferase: 119244120, 119244573.
- Tetrahydrofolate <=> 5,10-Methylenetetrahydrofolate. [Protein]-S8-aminomethyldihydrolipoyllysine + Tetrahydrofolate <=> Dihydrolipoylprotein + 5,10-Methylenetetrahydrofolate + Ammonia (R04125, EC 2.1.2.10). Catalysed by glycine cleavage system T protein (aminomethyltransferase): AMT (119260168).
- 5,10-Methylenetetrahydrofolate => 5-Methyltetrahydrofolate. 5-Methyltetrahydrofolate + NADP+ <=> 5,10-Methylenetetrahydrofolate + NADPH + H+ (R01224, EC 1.5.1.53). Catalysed by methylenetetrahydrofolate reductase (NADPH): MTHFR (119236603).
- 5,10-Methylenetetrahydrofolate <=> Dihydrofolate. dUMP + 5,10-Methylenetetrahydrofolate <=> Dihydrofolate + dTMP (R02101, EC 2.1.1.45). Catalysed by thymidylate synthase: TYMS (119243155).
- Dihydrofolate <=> Tetrahydrofolate. Tetrahydrofolate + NAD+ <=> Dihydrofolate + NADH + H+ (R00936, EC 1.5.1.3). Catalysed by dihydrofolate reductase: DHFR (119260947).
- Dihydrofolate <=> Tetrahydrofolate. Tetrahydrofolate + NADP+ <=> Dihydrofolate + NADPH + H+ (R00939, EC 1.5.1.3). Catalysed by dihydrofolate reductase: DHFR.
- 5,10-Methenyltetrahydrofolate => Folinic acid. Folinic acid <=> 5,10-Methenyltetrahydrofolate + H2O (R02300, EC 2.1.2.10). Catalysed by glycine cleavage system T protein (aminomethyltransferase): AMT.
- Folinic acid => 5,10-Methenyltetrahydrofolate. ATP + Folinic acid + H+ <=> ADP + Orthophosphate + 5,10-Methenyltetrahydrofolate (R02301, EC 6.3.3.2). Catalysed by 5-formyltetrahydrofolate cyclo-ligase: MTHFS (119244280).
- 5,10-Methenyltetrahydrofolate <=> 5-Formiminotetrahydrofolate. 5-Formiminotetrahydrofolate + H+ <=> 5,10-Methenyltetrahydrofolate + Ammonia (R02302, EC 4.3.1.4). Catalysed by glutamate formiminotransferase / formiminotetrahydrofolate cyclodeaminase: FTCD (119256710).
- 5-Formiminotetrahydrofolate <=> Tetrahydrofolate. 5-Formiminotetrahydrofolate + L-Glutamate <=> Tetrahydrofolate + N-Formimino-L-glutamate (R02287, EC 2.1.2.5). Catalysed by glutamate formiminotransferase / formiminotetrahydrofolate cyclodeaminase: FTCD.
- 5,10-Methenyltetrahydrofolate => Tetrahydrofolate. 5'-Phosphoribosylglycinamide + 5,10-Methenyltetrahydrofolate + H2O <=> 5'-Phosphoribosyl-N-formylglycinamide + Tetrahydrofolate (R04326, EC 2.1.2.2). Catalysed by phosphoribosylamine--glycine ligase / phosphoribosylglycinamide formyltransferase / phosphoribosylformylglycinamidine cyclo-ligase: GART (119257226).
- Folinic acid => Tetrahydrofolate. Folinic acid + L-Glutamate <=> Tetrahydrofolate + N-Formyl-L-glutamate (R03189, EC 2.1.2.5). Catalysed by glutamate formiminotransferase / formiminotetrahydrofolate cyclodeaminase: FTCD.
- 10-Formyltetrahydrofolate => Tetrahydrofolate. 10-Formyltetrahydrofolate + NADP+ + H2O <=> Tetrahydrofolate + CO2 + NADPH + H+ (R00941, EC 1.5.1.6). Catalysed by formyltetrahydrofolate dehydrogenase: ALDH1L2 (119247349), ALDH1L1 (119256429).
- 10-Formyltetrahydrofolate <=> Tetrahydrofolate. 10-Formyltetrahydrofolate + 5'-Phosphoribosylglycinamide <=> Tetrahydrofolate + 5'-Phosphoribosyl-N-formylglycinamide (R04325, EC 2.1.2.2). Catalysed by phosphoribosylamine--glycine ligase / phosphoribosylglycinamide formyltransferase / phosphoribosylformylglycinamidine cyclo-ligase: GART.
- 10-Formyltetrahydrofolate <=> Tetrahydrofolate. 10-Formyltetrahydrofolate + 1-(5'-Phosphoribosyl)-5-amino-4-imidazolecarboxamide <=> Tetrahydrofolate + 1-(5'-Phosphoribosyl)-5-formamido-4-imidazolecarboxamide (R04560, EC 2.1.2.3). Catalysed by phosphoribosylaminoimidazolecarboxamide formyltransferase / IMP cyclohydrolase: ATIC (119256179).
- Glycine + S-Adenosyl-L-methionine => Sarcosine + S-Adenosyl-L-homocysteine. S-Adenosyl-L-methionine + Glycine <=> S-Adenosyl-L-homocysteine + Sarcosine (R00367, EC 2.1.1.20). Catalysed by glycine N-methyltransferase: GNMT (119252477).
- L-Homocysteine => L-Methionine. S-Methyl-L-methionine + L-Homocysteine <=> 2 L-Methionine (R11063, EC 2.1.1.10). Catalysed by homocysteine S-methyltransferase: BHMT2 (119260225).
- Folate => Tetrahydrofolate. Tetrahydrofolate + 2 NAD+ <=> Folate + 2 NADH + 2 H+ (R00937, EC 1.5.1.3). Catalysed by dihydrofolate reductase: DHFR.
- Folate => Tetrahydrofolate. Tetrahydrofolate + 2 NADP+ <=> Folate + 2 NADPH + 2 H+ (R00940, EC 1.5.1.3). Catalysed by dihydrofolate reductase: DHFR.
- Folate <=> Dihydrofolate. Dihydrofolate + NAD+ <=> Folate + NADH + H+ (R02235, EC 1.5.1.3). Catalysed by dihydrofolate reductase: DHFR.
- Folate <=> Dihydrofolate. Dihydrofolate + NADP+ <=> Folate + NADPH + H+ (R02236, EC 1.5.1.3). Catalysed by dihydrofolate reductase: DHFR.

[Other genes on the map]
- GLDC (119231682): glycine dehydrogenase (decarboxylating), mitochondrial [K00281; EC 1.4.4.2]
- DLD (119245545): dihydrolipoyl dehydrogenase, mitochondrial [K00382; EC 1.8.1.4]
- GCSH (119249115): glycine cleavage system H protein, mitochondrial isoform X2 [K02437]
- 119256946: glycine cleavage system H protein, mitochondrial-like [K02437]
- 119258115: glycine cleavage system H protein, mitochondrial-like [K02437]

The pathway described above: One carbon pool by folate - Talpa occidentalis (Iberian mole)
KEGG pathway tod00670
Class: Metabolism > Metabolism of cofactors and vitamins

[Modules complete in this genome]
- Methionine degradation (M00035)
- C1-unit interconversion, eukaryotes (M00141)
- Cysteine biosynthesis, homocysteine + serine => cysteine (M00338)
- Betaine biosynthesis, choline => betaine (M00555)
- Glycine cleavage system (M00621)
- Betaine metabolism, animals, betaine => glycine (M00974)
